Galactose metabolism in Rhodohalobacter barkolensis

Class: Carbohydrate metabolism. Proteins placed by automatic annotation (unreviewed entries).

Member: galactokinase (EC 2.7.1.6). Genes: galK (CWD77_00730, A0A2N0VIM3)
  alpha-D-galactose + ATP = alpha-D-galactose 1-phosphate + ADP + H(+) [RHEA:13553]
Member: UDP-glucose--hexose-1-phosphate uridylyltransferase (EC 2.7.7.12). Genes: CWD77_00735 (A0A2N0VIL4)
  alpha-D-galactose 1-phosphate + UDP-alpha-D-glucose = alpha-D-glucose 1-phosphate + UDP-alpha-D-galactose [RHEA:13989]
Member: UDP-glucose 4-epimerase (EC 5.1.3.2). Genes: galE (CWD77_04385, A0A2N0VKI6)
  UDP-alpha-D-glucose = UDP-alpha-D-galactose [RHEA:22168]
